Pathway: D-Amino acid metabolism - Sphingorhabdus sp. YGSMI21
KEGG pathway sphy00470
Organism: Sphingorhabdus sp. YGSMI21 (Prokaryotes > Bacteria > Alphaproteobacteria > Sphingorhabdus)
Derived from the reference map by orthology, which does not show that the pathway is active here.
Class: Metabolism > Metabolism of other amino acids

[Reactions]
* D-Arginine => 5-Guanidino-2-oxopentanoate. D-Arginine + Acceptor + H2O <=> 5-Guanidino-2-oxopentanoate + Ammonia + Reduced acceptor (R11018, EC 1.4.99.6). Catalysed by D-arginine dehydrogenase: CHN51_11820.
* D-Ornithine <=> 5-Amino-2-oxopentanoic acid. D-Ornithine + 2-Oxo acid <=> 5-Amino-2-oxopentanoic acid + D-Amino acid (R02459, EC 2.6.1.21). Catalysed by D-alanine transaminase: CHN51_18235.
* D-Arginine <=> 5-Guanidino-2-oxopentanoate. D-Arginine + 2-Oxo acid <=> 5-Guanidino-2-oxopentanoate + D-Amino acid (R02924, EC 2.6.1.21). Catalysed by D-alanine transaminase: CHN51_18235.
* L-Alanine <=> D-Alanine (R00401, EC 5.1.1.1). Catalysed by alanine racemase: alr (CHN51_15260).
* D-Alanine <=> Pyruvate. D-Alanine + 2-Oxoglutarate <=> Pyruvate + D-Glutamate (R01148, EC 2.6.1.21). Catalysed by D-alanine transaminase: CHN51_18235.
* D-Alanine => D-Alanyl-D-alanine. ATP + 2 D-Alanine <=> ADP + Orthophosphate + D-Alanyl-D-alanine (R01150, EC 6.3.2.4). Catalysed by D-alanine-D-alanine ligase: CHN51_12000.
* D-Alanine <=> Pyruvate. D-Amino acid + Pyruvate <=> 2-Oxo acid + D-Alanine (R01344, EC 2.6.1.21). Catalysed by D-alanine transaminase: CHN51_18235.
* L-Aspartate <=> D-Aspartate (R00491, EC 5.1.1.13). Catalysed by aspartate racemase: CHN51_08650.
* D-Glutamine => D-Glutamate. D-Glutamine + H2O <=> D-Glutamate + Ammonia (R01579, EC 3.5.1.2). Catalysed by glutaminase: CHN51_09840; phosphoribosylformylglycinamidine synthase subunit PurQ / glutaminase: CHN51_08835.
* D-Glutamate => UDP-N-acetylmuramoyl-L-alanyl-D-glutamate. ATP + UDP-N-acetylmuramoyl-L-alanine + D-Glutamate <=> ADP + Orthophosphate + UDP-N-acetylmuramoyl-L-alanyl-D-glutamate (R02783, EC 6.3.2.9). Catalysed by UDP-N-acetylmuramoylalanine--D-glutamate ligase: murD (CHN51_11975).
* N-Acetyl-D-glutamate <=> N-Acetyl-L-glutamate (R13097, EC 5.1.1.25). Catalysed by L-Ala-D/L-Glu epimerase / N-acetyl-D-glutamate racemase: CHN51_08510.
* L-Glutamate <=> D-Glutamate (R00260, EC 5.1.1.3). Catalysed by glutamate racemase: CHN51_15360.
* D-Phenylalanine => Phenylpyruvate. D-Phenylalanine + H2O + Quinone <=> Phenylpyruvate + Ammonia + Hydroquinone (R01374, EC 1.4.5.1). Catalysed by D-amino-acid dehydrogenase: CHN51_02380.
* D-Phenylalanine <=> Phenylpyruvate. D-Phenylalanine + 2-Oxoglutarate <=> Phenylpyruvate + D-Glutamate (R01582, EC 2.6.1.21). Catalysed by D-alanine transaminase: CHN51_18235.
* LL-2,6-Diaminoheptanedioate <=> meso-2,6-Diaminoheptanedioate (R02735, EC 5.1.1.7). Catalysed by diaminopimelate epimerase: CHN51_15550.
* meso-2,6-Diaminoheptanedioate => L-Lysine. meso-2,6-Diaminoheptanedioate <=> L-Lysine + CO2 (R00451, EC 4.1.1.20). Catalysed by diaminopimelate decarboxylase: lysA (CHN51_08470), CHN51_16175.
* D-Lysine => 6-Amino-2-oxohexanoate. D-Lysine + 2-Oxo acid <=> 6-Amino-2-oxohexanoate + D-Amino acid (R02851, EC 2.6.1.21). Catalysed by D-alanine transaminase: CHN51_18235.
